Pathway: Pyrimidine metabolism - Staphylococcus chromogenes
KEGG pathway schr00240
Organism: Staphylococcus chromogenes (Prokaryotes > Bacteria > Bacilli > Staphylococcus)
Projected from a reference pathway through KEGG orthologs, so not all of it need apply to this organism.
Class: Metabolism > Nucleotide metabolism

Pyrimidine deoxyribonucleotide biosynthesis, UDP => dTTP (module M00938, partly present)
1. UDP => dUDP. dUDP + Thioredoxin disulfide + H2O <=> Thioredoxin + UDP (R02018, EC 1.17.4.1). Catalysed by ribonucleoside-diphosphate reductase beta chain: nrdF (DWB92_10210).
2. dUDP <=> dUTP. ATP + dUDP <=> ADP + dUTP (R02331, EC 2.7.4.6). Catalysed by nucleoside-diphosphate kinase: DWB92_06695.
3. dUTP => dUMP. dUTP + H2O <=> dUMP + Diphosphate (R02100, EC 3.6.1.23). Catalysed by dUTP diphosphatase: DWB92_08765, DWB92_09650.
4. dUMP => dTMP. dUMP + 5,10-Methylenetetrahydrofolate <=> Dihydrofolate + dTMP (R02101, EC 2.1.1.45). Catalysed by thymidylate synthase: DWB92_06855.
5. dTMP => dTDP. ATP + dTMP <=> ADP + dTDP (R02094, EC 2.7.4.9). Catalysed by dTMP kinase: DWB92_11475.
6. dTDP <=> dTTP. ATP + dTDP <=> ADP + dTTP (R02093, EC 2.7.4.6). Catalysed by nucleoside-diphosphate kinase: DWB92_06695.

De novo pyrimidine biosynthesis, glutamine (+ PRPP) => UMP (module M00051, partly present)
1. L-Glutamine => Carbamoyl phosphate. Reaction R00575. No gene is listed for this step.
2. Carbamoyl phosphate => N-Carbamoyl-L-aspartate. Carbamoyl phosphate + L-Aspartate <=> Orthophosphate + N-Carbamoyl-L-aspartate (R01397, EC 2.1.3.2). Catalysed by aspartate carbamoyltransferase catalytic subunit: DWB92_07900.
3. N-Carbamoyl-L-aspartate <=> (S)-Dihydroorotate. (S)-Dihydroorotate + H2O <=> N-Carbamoyl-L-aspartate (R01993, EC 3.5.2.3). Catalysed by dihydroorotase: DWB92_07895.
4. (S)-Dihydroorotate <=> Orotate. (S)-Dihydroorotate + NAD+ <=> Orotate + H+ + NADH (R01869, EC 1.3.1.14). Catalysed by dihydroorotate dehydrogenase electron transfer subunit: DWB92_07880; dihydroorotate dehydrogenase (NAD+) catalytic subunit: DWB92_07875.
5. Orotate + 5-Phospho-alpha-D-ribose 1-diphosphate <=> Orotidine 5'-phosphate. Orotidine 5'-phosphate + Diphosphate <=> Orotate + 5-Phospho-alpha-D-ribose 1-diphosphate (R01870, EC 2.4.2.10). Catalysed by orotate phosphoribosyltransferase: DWB92_07865.
6. Orotidine 5'-phosphate => UMP. Orotidine 5'-phosphate <=> UMP + CO2 (R00965, EC 4.1.1.23). Catalysed by orotidine-5'-phosphate decarboxylase: DWB92_07870.

Deoxyribonucleotide biosynthesis, ADP/GDP/CDP/UDP => dATP/dGTP/dCTP/dUTP (module M00053, partly present)
1. ADP => dADP. dADP + Thioredoxin disulfide + H2O <=> Thioredoxin + ADP (R02017, EC 1.17.4.1). Catalysed by ribonucleoside-diphosphate reductase beta chain: nrdF.
2. dADP => dATP. ATP + dADP <=> ADP + dATP (R01137, EC 2.7.4.6). Catalysed by nucleoside-diphosphate kinase: DWB92_06695.
3. New starting compound: GDP => dGDP. dGDP + Thioredoxin disulfide + H2O <=> GDP + Thioredoxin (R02019, EC 1.17.4.1). Catalysed by ribonucleoside-diphosphate reductase beta chain: nrdF.
4. dGDP => dGTP. ATP + dGDP <=> ADP + dGTP (R01857, EC 2.7.4.6). Catalysed by nucleoside-diphosphate kinase: DWB92_06695.
5. New starting compound: CDP => dCDP. dCDP + Thioredoxin disulfide + H2O <=> Thioredoxin + CDP (R02024, EC 1.17.4.1). Catalysed by ribonucleoside-diphosphate reductase beta chain: nrdF.
6. dCDP <=> dCTP. ATP + dCDP <=> ADP + dCTP (R02326, EC 2.7.4.6). Catalysed by nucleoside-diphosphate kinase: DWB92_06695.
7. New starting compound: UDP => dUDP. Reaction R02018 (nrdF), as in step 1 of module M00938.
8. dUDP <=> dUTP. Reaction R02331 (DWB92_06695), as in step 2 of module M00938.

Pyrimidine ribonucleotide biosynthesis, UMP => UDP/UTP,CDP/CTP (module M00052, partly present)
1. UMP <=> UDP. ATP + UMP <=> ADP + UDP (R00158, EC 2.7.4.22). Catalysed by uridylate kinase: DWB92_07580.
2. UDP <=> UTP. ATP + UDP <=> ADP + UTP (R00156, EC 2.7.4.6). Catalysed by nucleoside-diphosphate kinase: DWB92_06695.
3. UTP => CTP. Reaction R00571 or R00573. No gene is listed for this step.
4. CTP <=> CDP. ATP + CDP <=> ADP + CTP (R00570, EC 2.7.4.6). Catalysed by nucleoside-diphosphate kinase: DWB92_06695.

Further reactions
  Uracil => UMP. UMP + Diphosphate <=> Uracil + 5-Phospho-alpha-D-ribose 1-diphosphate (R00966, EC 2.4.2.9). Catalysed by uracil phosphoribosyltransferase: DWB92_03535; pyrimidine operon attenuation protein / uracil phosphoribosyltransferase: DWB92_07910.
  Uridine => UMP. ATP + Uridine <=> ADP + UMP (R00964, EC 2.7.1.48). Catalysed by uridine kinase: DWB92_06025.
  Uridine => UMP. UTP + Uridine <=> UDP + UMP (R00967). Catalysed by uridine kinase: DWB92_06025.
  Uridine => UMP. GTP + Uridine <=> GDP + UMP (R00968, EC 2.7.1.48). Catalysed by uridine kinase: DWB92_06025.
  Uridine => UMP. ITP + Uridine <=> IDP + UMP (R00970). Catalysed by uridine kinase: DWB92_06025.
  Uridine <=> Uracil. Uridine + Orthophosphate <=> Uracil + alpha-D-Ribose 1-phosphate (R01876, EC 2.4.2.2). Catalysed by pyrimidine-nucleoside phosphorylase: DWB92_03405.
  Uridine => UMP. dGTP + Uridine <=> dGDP + UMP (R01880). Catalysed by uridine kinase: DWB92_06025.
  Uridine => UMP. dTTP + Uridine <=> dTDP + UMP (R02097). Catalysed by uridine kinase: DWB92_06025.
  Uridine => UMP. dCTP + Uridine <=> dCDP + UMP (R02327). Catalysed by uridine kinase: DWB92_06025.
  Uridine => UMP. dUTP + Uridine <=> dUDP + UMP (R02332). Catalysed by uridine kinase: DWB92_06025.
  dUMP => dUDP. ATP + dUMP <=> ADP + dUDP (R02098, EC 2.7.4.9). Catalysed by dTMP kinase: DWB92_11475.
  Deoxyuridine => dUMP. ATP + Deoxyuridine <=> ADP + dUMP (R02099, EC 2.7.1.21). Catalysed by thymidine kinase: DWB92_03500.
  Deoxyuridine <=> Uracil. Deoxyuridine + Orthophosphate <=> Uracil + 2-Deoxy-D-ribose 1-phosphate (R02484, EC 2.4.2.2). Catalysed by pyrimidine-nucleoside phosphorylase: DWB92_03405.
  Thymidine => dTMP. ATP + Thymidine <=> ADP + dTMP (R01567, EC 2.7.1.21). Catalysed by thymidine kinase: DWB92_03500.
  Thymidine <=> Thymine + 2-Deoxy-D-ribose 1-phosphate. Thymidine + Orthophosphate <=> Thymine + 2-Deoxy-D-ribose 1-phosphate (R01570, EC 2.4.2.2). Catalysed by pyrimidine-nucleoside phosphorylase: DWB92_03405.
  UTP => dUTP. UTP + Formate <=> dUTP + CO2 + H2O (R11635, EC 1.1.98.6). Catalysed by ribonucleoside-triphosphate reductase (formate): DWB92_00555.
  Cytosine <=> Cytidine. Cytidine + Orthophosphate <=> Cytosine + alpha-D-Ribose 1-phosphate (R02296, EC 2.4.2.2). Catalysed by pyrimidine-nucleoside phosphorylase: DWB92_03405.
  Cytidine => CMP. ATP + Cytidine <=> ADP + CMP (R00513, EC 2.7.1.48). Catalysed by uridine kinase: DWB92_06025.
  Cytidine => CMP. UTP + Cytidine <=> UDP + CMP (R00516). Catalysed by uridine kinase: DWB92_06025.
  CMP <=> CDP. ATP + CMP <=> ADP + CDP (R00512, EC 2.7.4.25). Catalysed by CMP/dCMP kinase: DWB92_06655.
  dCMP => dUMP. dCMP + H2O <=> dUMP + Ammonia (R01663, EC 3.5.4.12). Catalysed by dCMP deaminase: DWB92_06115.
  Deoxycytidine => dCMP. ATP + Deoxycytidine <=> ADP + dCMP (R01666, EC 2.7.1.74). Catalysed by deoxyadenosine/deoxycytidine kinase: DWB92_10985.
  dCMP <=> dCDP. ATP + dCMP <=> ADP + dCDP (R01665, EC 2.7.4.25). Catalysed by CMP/dCMP kinase: DWB92_06655.
  2'-Deoxy-5-hydroxymethylcytidine-5'-diphosphate => 2'-Deoxy-5-hydroxymethylcytidine-5'-triphosphate. 2'-Deoxy-5-hydroxymethylcytidine-5'-diphosphate + ATP <=> 2'-Deoxy-5-hydroxymethylcytidine-5'-triphosphate + ADP (R00139, EC 2.7.4.6). Catalysed by nucleoside-diphosphate kinase: DWB92_06695.
  Deoxycytidine => Deoxyuridine. Deoxycytidine + H2O <=> Deoxyuridine + Ammonia (R02485, EC 3.5.4.5). Catalysed by cytidine deaminase: cdd (DWB92_06215).
  Cytidine => CMP. GTP + Cytidine <=> GDP + CMP (R00517, EC 2.7.1.48). Catalysed by uridine kinase: DWB92_06025.
  Cytidine => CMP. dATP + Cytidine <=> dADP + CMP (R01548). Catalysed by uridine kinase: DWB92_06025.
  Cytidine => Uridine. Cytidine + H2O <=> Uridine + Ammonia (R01878, EC 3.5.4.5). Catalysed by cytidine deaminase: cdd.
  Cytidine => CMP. dGTP + Cytidine <=> dGDP + CMP (R02091). Catalysed by uridine kinase: DWB92_06025.
  Cytidine => CMP. dCTP + Cytidine <=> dCDP + CMP (R02371). Catalysed by uridine kinase: DWB92_06025.
  Cytidine => CMP. dUTP + Cytidine <=> dUDP + CMP (R02372). Catalysed by uridine kinase: DWB92_06025.
  CTP => dCTP. CTP + Formate <=> dCTP + CO2 + H2O (R11636, EC 1.1.98.6). Catalysed by ribonucleoside-triphosphate reductase (formate): DWB92_00555.
  2',3'-Cyclic UMP => 3'-UMP. 2',3'-Cyclic UMP + H2O <=> 3'-UMP (R03538, EC 3.1.4.16). Catalysed by 2',3'-cyclic-nucleotide 2'-phosphodiesterase / 3'-nucleotidase: DWB92_08985; 2',3'-cyclic-nucleotide 2'-phosphodiesterase: DWB92_07405.
  3'-UMP => Uridine. 3'-UMP + H2O <=> Uridine + Orthophosphate (R01877, EC 3.1.3.6). Catalysed by 2',3'-cyclic-nucleotide 2'-phosphodiesterase / 3'-nucleotidase: DWB92_08985.
  2',3'-Cyclic CMP => 3'-CMP. 2',3'-Cyclic CMP + H2O <=> 3'-CMP (R03929, EC 3.1.4.16). Catalysed by 2',3'-cyclic-nucleotide 2'-phosphodiesterase / 3'-nucleotidase: DWB92_08985; 2',3'-cyclic-nucleotide 2'-phosphodiesterase: DWB92_07405.
  3'-CMP => Cytidine. 3'-CMP + H2O <=> Cytidine + Orthophosphate (R02370, EC 3.1.3.6). Catalysed by 2',3'-cyclic-nucleotide 2'-phosphodiesterase / 3'-nucleotidase: DWB92_08985.

Compounds on the reference map, across all species
UDP; DNA; RNA; CMP; CTP; L-Glutamine; UTP; Urea; beta-Alanine; UMP; Uracil; CDP; 5-Phospho-alpha-D-ribose 1-diphosphate; Carbamoyl phosphate; Thymine; Thymidine; 3-Oxopropanoate; dCMP; Orotate; Uridine; (S)-Dihydroorotate; dTDP; dTMP; dUMP; Cytosine; Malonate; 5,6-Dihydrouracil; N-Carbamoyl-L-aspartate; dCTP; dTTP; dUTP; Cytidine; Deoxyuridine; 2-Deoxy-D-ribose 1-phosphate; dCDP; Barbiturate; Deoxycytidine; 3',5'-Cyclic CMP; 3-Hydroxypropanoate; Orotidine 5'-phosphate; Pseudouridine 5'-phosphate; (R)-3-Amino-2-methylpropanoate; dUDP; 3'-UMP; Carbamate; Pseudouridine; Methylmalonate; 2',3'-Cyclic CMP; 2',3'-Cyclic UMP; 5-Methylcytosine; 3-Ureidopropionate; 5-Hydroxymethyldeoxycytidylate; 5-Methylbarbiturate; 3'-CMP; P1,P4-Bis(5'-uridyl) tetraphosphate; 2'-Deoxy-5-hydroxymethylcytidine-5'-diphosphate; 2'-Deoxy-5-hydroxymethylcytidine-5'-triphosphate; 3-Oxo-3-ureidopropanoate; (Z)-3-Ureidoacrylate peracid; (Z)-3-Peroxyaminoacrylate; Aminoacrylate; Ureidoacrylate; 3-Oxo-3-ureidoisobutyrate; (R)-5,6-Dihydrothymine; (R)-3-Ureidoisobutyrate; 3',5'-Cyclic UMP

Related pathways
  Pentose phosphate pathway; Arginine biosynthesis; Alanine, aspartate and glutamate metabolism; Valine, leucine and isoleucine degradation; beta-Alanine metabolism
